CSNK2A1
Organism: Homo sapiens

Predicted complexes listed under this subunit:
CSNK2B, CSNK2A1, VSX1 [hu.MAP]
MAZ, CSNK2A1, PAK1 [CFinder, Compleat]
CSNK2A1, NKAPL, NKAP, ZCCHC17 [hu.MAP3]
CSNK2A1, CTR9, PAF1, LEO1, IWS1 [hu.MAP]
CSNK2A2, CSNK2B, CSNK2A1, NKAPD1 [hu.MAP2]
SUPT4H1, CSNK2B, CSNK2A1, PAF1, DOK4 [hu.MAP]
UBTF, CSNK2A1, CHD4, MCRS1 [CFinder, Compleat]
CSNK2A1, NKAPL, NKAP, RSRC1, ZCCHC17 [hu.MAP3]
CSNK2A2, CSNK2B, CSNK2A1, NKAPD1, VSX1 [hu.MAP2]
CSNK2A2, CSNK2B, CSNK2A1, VSX1, PHRF1, CFDP1 [hu.MAP]
PES1, NPM3, NPM1, NAP1L1, CSNK2A1, NAP1L4 [Havugimana2012]
SRC, PTPN1, NFKBIA, ARRB2, ARR3, CSNK2A1 [CFinder, Compleat]
CSNK2A2, CSNK2B, CSNK2A1, NKAPD1, PCGF5, NKAP, VSX1 [hu.MAP2]
CSNK2A2, CSNK2A1, INF2, UBE2R2, DDX17 [Compleat, NetworkBlast]
CNOT1, CNOT3, CSNK2A1, ERBIN, CNOT2, CNOT7 [Compleat, NetworkBlast]
CNOT1, CNOT3, CSNK2A1, ARHGEF18, ERBIN, CNOT2 [Compleat, NetworkBlast]
CSNK2A2, CSNK2B, CSNK2A1, RNF111, PCGF5, BHLHE23, HIRIP3, PHRF1 [hu.MAP3]
CSNK2A2, CDK11B, CSNK2B, CSNK2A1, NKAPL, HIRIP3, GPATCH2, CCNL1 [hu.MAP3]
C1orf226, NOS1AP, PRPF40A, CSNK2A1, AKAP17A, NKAP, ZCCHC10, ZCCHC17, PHRF1 [hu.MAP3]
CSNK2A2, CSNK2B, CSNK2A1, SSRP1, CDC73, CTR9, PAF1, LEO1, RTF1, SUPT16H [Havugimana2012]
CSNK2A2, CSNK2B, CSNK2A1, RNF111, PCGF5, BHLHE23, AUTS2, HIRIP3, FBRSL1, PHRF1 [hu.MAP3]
CSNK2A2, CSNK2B, CSNK2A1, HAGHL, RNF111, NKAPD1, GPATCH2, GPATCH2L, VSX1, PHRF1, CFDP1 [hu.MAP]
MPHOSPH10, NOP56, RRP9, SURF6, CSNK2A1, BYSL, PWP2, DDX55, IMP4, SLIRP, NAT10, IMP3, NOP58, UTP11, UTP18 [Compleat, NetworkBlast]
PES1, SURF6, RSL1D1, RBM34, NOP2, CSNK2A1, BOP1, RRP1B, SS18, WDR74, NOC3L, EBNA1BP2, WDR12, SLIRP, PAK1IP1 [Compleat, NetworkBlast]